Carbohydrate-active enzymes of one genome, by CAZy family (locus or protein name [GenBank protein]).
Glycoside Hydrolases (GH) in 49 proteins; GlycosylTransferases (GT) in 45 proteins; Polysaccharide Lyases (PL) in 7 proteins; Carbohydrate Esterases (CE) in 11 proteins; Carbohydrate-Binding Modules (CBM) in 20 proteins

GH1 (3): BSn5_13290 [ADV95272.1]; BSn5_10650 [ADV94750.1]; BSn5_14455 [ADV95499.1]
GH3 (1): BSn5_12420 [ADV95099.1]
GH4 (4): BSn5_10300 [ADV94680.1]; BSn5_05990 [ADV93826.1]; BSn5_15990 [ADV95806.1]; BSn5_15470 [ADV95702.1]
GH5+CBM3 (1): BSn5_00410 [ADV92718.1]
GH11 (1): BSn5_00795 [ADV92793.1]
GH13 (4): BSn5_13000 [ADV95214.1]; BSn5_08210 [ADV94266.1]; BSn5_06520 [ADV93930.1]; BSn5_15800 [ADV95768.1]
GH13+CBM26 (1): BSn5_13100 [ADV95234.1]
GH16 (1): BSn5_10560 [ADV94732.1]
GH18 (2): BSn5_07940 [ADV94214.1]; BSn5_18945 [ADV96395.1]
GH23 (2): BSn5_00895 [ADV92813.1]; BSn5_17700 [ADV96148.1]
GH26 (2): BSn5_14475 [ADV95503.1]; BSn5_03860 [ADV93402.1]
GH30 (1): BSn5_00420 [ADV92720.1]
GH32 (2): BSn5_10005 [ADV94621.1]; BSn5_08160 [ADV94256.1]
GH32+CBM66 (1): BSn5_04230 [ADV93476.1]
GH42 (2): BSn5_15445 [ADV95697.1]; BSn5_08000 [ADV94224.1]
GH43 (2): BSn5_10690 [ADV94758.1]; BSn5_05235 [ADV93675.1]
GH43+CBM6 (1): BSn5_00425 [ADV92721.1]
GH43+CBM91 (1): BSn5_00095 [ADV92655.1]
GH46 (1): BSn5_04145 [ADV93459.1]
GH51 (2): BSn5_05190 [ADV93666.1]; BSn5_05080 [ADV93644.1]
GH53 (1): BSn5_07995 [ADV94223.1]
GH65 (1): BSn5_08215 [ADV94267.1]
GH68 (1): BSn5_08155 [ADV94255.1]
GH73 (2): BSn5_06415 [ADV93911.1]; BSn5_08810 [ADV94382.1]
GH105 (2): BSn5_15400 [ADV95688.1]; BSn5_05905 [ADV93809.1]
GH171 (1): BSn5_12415 [ADV95098.1]
GHnc (1): BSn5_14825 [ADV95573.1]
GT1 (3): BSn5_14395 [ADV95487.1]; BSn5_18070 [ADV96222.1]; BSn5_01055 [ADV92845.1]
GT2 (15): BSn5_08095 [ADV94243.1]; BSn5_15560 [ADV95720.1]; BSn5_16165 [ADV95841.1]; BSn5_08700 [ADV94362.1]; BSn5_08080 [ADV94240.1]; BSn5_13770 [ADV95362.1]; BSn5_18465 [ADV96299.1]; BSn5_09950 [ADV94610.1]; BSn5_09990 [ADV94618.1]; BSn5_18730 [ADV96352.1]; BSn5_00020 [ADV92640.1]; BSn5_00025 [ADV92641.1]; BSn5_01270 [ADV92888.1]; BSn5_08070 [ADV94238.1]; BSn5_12650 [ADV95144.1]
GT4 (9): BSn5_08090 [ADV94242.1]; BSn5_01705 [ADV92975.1]; BSn5_06290 [ADV93886.1]; BSn5_06305 [ADV93889.1]; BSn5_03010 [ADV93236.1]; BSn5_08780 [ADV94378.1]; BSn5_08100 [ADV94244.1]; BSn5_08695 [ADV94361.1]; BSn5_08720 [ADV94366.1]
GT5 (1): BSn5_06325 (GlgA) [ADV93893.1]
GT8 (1): BSn5_10215 [ADV94663.1]
GT26 (1): BSn5_08790 [ADV94380.1]
GT28 (3): BSn5_01420 [ADV92918.1]; BSn5_19715 (MurG) [ADV96547.1]; BSn5_18710 [ADV96348.1]
GT35 (1): BSn5_06320 [ADV93892.1]
GT51 (4): BSn5_06640 [ADV93954.1]; BSn5_09735 [ADV94567.1]; BSn5_16930 [ADV95994.1]; BSn5_01635 [ADV92961.1]
GT119 (3): BSn5_10045 [ADV94629.1]; BSn5_19710 [ADV96546.1]; BSn5_19510 [ADV96506.1]
GT122 (1): BSn5_08085 [ADV94241.1]
GTnc (3): BSn5_15565 [ADV95721.1]; BSn5_15555 [ADV95719.1]; BSn5_09920 [ADV94604.1]
PL1 (2): BSn5_15680 [ADV95744.1]; BSn5_00690 [ADV92772.1]
PL3 (1): BSn5_08410 [ADV94306.1]
PL9 (1): BSn5_09165 [ADV94453.1]
PL11 (2): BSn5_15425 [ADV95693.1]; BSn5_15430 [ADV95694.1]
PL26 (1): BSn5_15450 [ADV95698.1]
CE4 (5): BSn5_12365 [ADV95089.1]; BSn5_20465 [ADV96697.1]; BSn5_16705 [ADV95949.1]; BSn5_15890 [ADV95786.1]; BSn5_18010 [ADV96210.1]
CE7 (1): BSn5_13170 [ADV95248.1]
CE9 (1): BSn5_08440 [ADV94312.1]
CE12 (3): BSn5_15440 [ADV95696.1]; BSn5_10585 [ADV94737.1]; BSn5_15410 [ADV95690.1]
CE14 (1): BSn5_01710 [ADV92976.1]
CBM34+GH13 (1): BSn5_08240 [ADV94272.1]
CBM48+GH13 (1): BSn5_06340 [ADV93896.1]
CBM50 (4): BSn5_04730 [ADV93574.1]; BSn5_18420 [ADV96290.1]; BSn5_18200 [ADV96248.1]; BSn5_18940 [ADV96394.1]
CBM50+CBM50 (1): BSn5_00935 [ADV92821.1]
CBM50+CBM50+CBM50 (1): BSn5_16590 [ADV95926.1]
CBM50+CBM50+CBM50+CBM50 (1): BSn5_01050 [ADV92844.1]
CBM50+CBM50+CBM50+CBM50+CBM50 (1): BSn5_16565 [ADV95921.1]
CBM50+CBM50+GH18 (2): BSn5_11640 [ADV94944.1]; BSn5_14390 [ADV95486.1]
CBM63 (1): BSn5_00680 [ADV92770.1]
CBM68+CBM48+GH13 (1): BSn5_05815 [ADV93791.1]

The entry described above is Bacillus subtilis BSn5.